One subsystem of AGORA2 Bacteroides barnesiae DSM 18169 JCM 13652, a genome-scale metabolic model of Bacteroides barnesiae DSM 18169 JCM 13652, version 2.01: 15 reactions and 14 genes.

- S-Adenosyl-L-homocysteine + H2O <=> Adenine + S-Ribosyl-L-homocysteine in the cytosol. S-adenosylhomocysteine nucleosidase reversible (EC 3.2.2.9), encoded by C510_RS0104225 and C510_RS0104225.
- S-Ribosyl-L-homocysteine => 4,5-dihydroxy-2,3-pentanedione + L-homocysteine in the cytosol. S-ribosylhomocysteine cleavage enzyme (EC 4.4.1.21), encoded by C510_RS0104220.
- O-Acetyl-L-homoserine + Reduced thioredoxin + thiosulfate(2-) <=> Acetate + H+ + L-homocysteine + Sulfite + Oxidized thioredoxin in the cytosol. O-Acetyl-L-homoserine acetate-lyase (EC 2.5.1.49), encoded by C510_RS0104415 or C510_RS0112080.
- O-Acetyl-L-serine + Reduced thioredoxin + thiosulfate(2-) <=> Acetate + L-cysteine + H+ + Sulfite + Oxidized thioredoxin in the cytosol. cysteine synthase (Thiosulfate) (EC 2.5.1.47), encoded by cysK [C510_RS0114495].
- L-cysteine + H2O => Hydrogen sulfide + Ammonium + Pyruvate in the cytosol. Cysteine Desulfhydrase (EC 4.4.1.1), encoded by C510_RS0113750 or C510_RS0114315.
- O-Acetyl-L-homoserine + Hydrogen sulfide => Acetate + H+ + L-homocysteine in the cytosol. O-acetylhomoserine (thiol)-lyase (EC 2.5.1.49), encoded by C510_RS0104415 or C510_RS0112080.
- 5-Methyltetrahydrofolate + L-homocysteine <=> H+ + L-methionine + 5,6,7,8-Tetrahydrofolate in the cytosol. 5-MethyltetrahydrofolateL-homocysteine S-methyltransferase (EC 2.1.1.13), encoded by C510_RS0111045 or metH [C510_RS16700].
- ATP + H2O + L-methionine => S-Adenosyl-L-methionine + phosphate + Diphosphate in the cytosol. Methionine Adenosyltransferase (EC 2.5.1.6), encoded by metK [C510_RS0111370].
- L-Methionine Sulfoxide + Reduced thioredoxin <=> H2O + L-methionine + Oxidized thioredoxin in the cytosol. L-methionine-S-oxide reductase, reversible (EC 1.8.4.13, 1.8.4.14), encoded by msrA [C510_RS0115355].
- O-Acetyl-L-serine + Hydrogen sulfide => Acetate + L-cysteine + H+ in the cytosol. cysteine synthase (EC 2.5.1.47), encoded by cysK [C510_RS0114495].
- Hydrogen sulfide + O-Succinyl-L-homoserine => H+ + L-homocysteine + Succinate in the cytosol. O-succinylhomoserine lyase (H2S), irreversible (EC 4.2.99.9), encoded by C510_RS0104415 or C510_RS0112080.
- L-cystathionine + H2O => L-homocysteine + Ammonium + Pyruvate in the cytosol. cystathionine b-lyase (EC 4.4.1.8), encoded by C510_RS0114315 or C510_RS0113750.
- L-homoserine + Succinyl-CoA => CoA + O-Succinyl-L-homoserine in the cytosol. homoserine O-succinyltransferase (EC 2.3.1.46), encoded by metA [C510_RS0102105].
- Acetyl-CoA + L-serine => O-Acetyl-L-serine + CoA in the cytosol. Serine acetyltransferase (EC 2.3.1.30), encoded by C510_RS0104955.
- L-serine => Ammonium + Pyruvate in the cytosol. L-Serine Ammonia-Lyase Ec:4.3.1.17, encoded by C510_RS0100235 and C510_RS0100235.

Subsystem: Methionine and cysteine metabolism